Subunit: MAN2B1
Organism: Homo sapiens

Predicted complexes listed under this subunit:
- MAN2B1, IDO1 [hu.MAP3]
- MAN2B1, PPT2 [hu.MAP3]
- RNASET2, MAN2B1 [hu.MAP2]
- RNASET2, MAN2B1, GBA1 [hu.MAP2]